A KEGG organism pathway
Organism: Borrelia finlandensis (Prokaryotes > Bacteria > Spirochaetota > Borreliella)
Genes are placed on KEGG's reference pathway by orthology. The organism may not use every step.

Interactions and regulation (reference wiring, genes placed by orthology)
The complex of QIA19_03355 [cheA]/QIA19_03905 [cheA] + QIA19_03415 [mcp] group (QIA19_03415 [mcp], QIA19_03505 [mcp], QIA19_03510 [mcp], QIA19_03960 [mcp], QIA19_03965 [mcp]) + QIA19_02080 [cheW]/QIA19_03345 [cheW]/QIA19_03910 [cheW] activates QIA19_03275 [cheY]/QIA19_03370 [cheY]/QIA19_03920 [cheY] and QIA19_02575 [cheB]/QIA19_03360 [cheB] by phosphorylation.
QIA19_02575 [cheB]/QIA19_03360 [cheB] inhibits QIA19_03415 [mcp] group by demethylation.
QIA19_00735 [cheR]/QIA19_02570 [cheR] activates QIA19_03415 [mcp] group by methylation.

Genes
QIA19_01600: extracellular solute-binding protein [K02040]
flaB (QIA19_01255): flagellin FlaB [K02406]
QIA19_01930: motility protein A [K02556]
dnaA (QIA19_02810): chromosomal replication initiator protein DnaA [K02313]
QIA19_03435: M15 family metallopeptidase [K07260; EC 3.4.17.14]
csrA (QIA19_01430): carbon storage regulator CsrA [K03563]
QIA19_01070: acetyl-CoA C-acyltransferase [K00626; EC 2.3.1.9]
rpoN (QIA19_02745): RNA polymerase factor sigma-54 [K03092]
QIA19_00735: protein-glutamate O-methyltransferase [K00575; EC 2.1.1.80]
QIA19_02570: protein-glutamate O-methyltransferase [K00575; EC 2.1.1.80]
QIA19_03415: methyl-accepting chemotaxis protein [K03406]
QIA19_03505: methyl-accepting chemotaxis protein [K03406]
QIA19_03510: methyl-accepting chemotaxis protein [K03406]
QIA19_03960: methyl-accepting chemotaxis protein [K03406]
QIA19_03965: methyl-accepting chemotaxis protein [K03406]
QIA19_02080: chemotaxis protein CheW [K03408]
QIA19_03345: chemotaxis protein CheW [K03408]
QIA19_03910: CheR family methyltransferase [K03408]
QIA19_03355: chemotaxis protein CheA [K03407; EC 2.7.13.3]
QIA19_03905: chemotaxis protein CheA [K03407; EC 2.7.13.3]
QIA19_03275: response regulator [K03413]
QIA19_03370: response regulator [K03413]
QIA19_03920: response regulator [K03413]
QIA19_02575: chemotaxis protein CheB [K03412; EC 3.1.1.61, 3.5.1.44]
QIA19_03360: CheB methylesterase domain-containing protein [K03412; EC 3.1.1.61, 3.5.1.44]
QIA19_02600: response regulator [K02489; EC 2.7.13.3]
QIA19_01230: TolC family protein [K12340]

This pathway is Two-component system - Borrelia finlandensis.
KEGG pathway bff02020
Class: Environmental Information Processing > Signal transduction
